16bestgem Chordaria linearis: L-selenocysteine biosynthesis II (archaea and eukaryotes)
Organism: Chordaria linearis
4 reactions and 11 genes.

1. ATP:selenide, water phosphotransferase
   H2O + selenide + ATP => selenophosphate + phosphate + AMP  (cytosol)
   Genes: (C_linearis_contig43_10628_1) or (C_linearis_contig13_2321_1)

2. MMPSepSecS
   an O-phospho-L-seryl-[tRNASec] + selenophosphate + H2O => an L-selenocysteinyl-[tRNAsec] + 2 phosphate  (cytosol)
   Genes: C_linearis_contig53_12207_1

3. RXN0-2161
   a tRNAsec + ATP + L-serine => an L-seryl-[tRNAsec] + diphosphate + AMP  (cytosol)
   Genes: (C_linearis_contig8_15750_1) or (C_linearis_contig13_2408_1) or (C_linearis_contig39_9662_1) or (C_linearis_contig21_5446_1) or (C_linearis_contig65_13854_1) or (C_linearis_contig90_16791_1) or (C_linearis_contig8_15750_1 and C_linearis_contig39_9662_1) or (C_linearis_contig62_13490_1)

4. ATP:L-seryl-tRNASec O-phosphotransferase
   an L-seryl-[tRNAsec] + ATP <=> an O-phospho-L-seryl-[tRNASec] + ADP + H+  (cytosol)
   Genes: C_linearis_contig16_3716_1